Arginine biosynthesis - Kaistella faecalis
KEGG pathway cfae00220
Organism: Kaistella faecalis (Prokaryotes > Bacteria > Bacteroidota > Kaistella)
The steps and any description are KEGG's general ones. This genome's genes are matched to them by orthology.
Class: Metabolism > Amino acid metabolism

## Arginine biosynthesis, glutamate => acetylcitrulline => arginine (module M00845, partly present)
1. L-Glutamate => N-Acetyl-L-glutamate. Reaction R00259. No gene is listed for this step.
2. N-Acetyl-L-glutamate => N-Acetyl-L-glutamate 5-phosphate. ATP + N-Acetyl-L-glutamate <=> ADP + N-Acetyl-L-glutamate 5-phosphate (R02649, EC 2.7.2.8). Catalysed by acetylglutamate kinase: argB (LL667_11285).
3. N-Acetyl-L-glutamate 5-phosphate => N-Acetyl-L-glutamate 5-semialdehyde. N-Acetyl-L-glutamate 5-semialdehyde + Orthophosphate + NADP+ <=> N-Acetyl-L-glutamate 5-phosphate + NADPH + H+ (R03443, EC 1.2.1.38). Catalysed by N-acetyl-gamma-glutamyl-phosphate reductase: argC (LL667_11270).
4. N-Acetyl-L-glutamate 5-semialdehyde => N-Acetylornithine. N-Acetylornithine + 2-Oxoglutarate <=> N-Acetyl-L-glutamate 5-semialdehyde + L-Glutamate (R02283, EC 2.6.1.11). Catalysed by acetylornithine/N-succinyldiaminopimelate aminotransferase: LL667_03125, LL667_11275.
5. N-Acetylornithine + Carbamoyl phosphate => N-Acetyl-L-citrulline. Reaction R07245. No gene is listed for this step.
6. N-Acetyl-L-citrulline => L-Citrulline. N-Acetyl-L-citrulline + H2O <=> Acetate + L-Citrulline (R09107, EC 3.5.1.16). Catalysed by acetylornithine deacetylase: LL667_11290.
7. L-Citrulline + L-Aspartate => N-(L-Arginino)succinate. ATP + L-Citrulline + L-Aspartate <=> AMP + Diphosphate + N-(L-Arginino)succinate (R01954, EC 6.3.4.5). Catalysed by argininosuccinate synthase: argG (LL667_11265).
8. N-(L-Arginino)succinate => L-Arginine + Fumarate. N-(L-Arginino)succinate <=> Fumarate + L-Arginine (R01086, EC 4.3.2.1). Catalysed by argininosuccinate lyase: argH (LL667_11295).

## Ornithine-ammonia cycle (module M00978, partly present)
1. Ammonia => L-Glutamine. ATP + L-Glutamate + Ammonia <=> ADP + Orthophosphate + L-Glutamine (R00253, EC 6.3.1.2). Catalysed by glutamine synthetase: LL667_07125.
2. L-Glutamine => Carbamoyl phosphate. 2 ATP + L-Glutamine + HCO3- + H2O <=> 2 ADP + Orthophosphate + L-Glutamate + Carbamoyl phosphate (R00575, EC 6.3.5.5). Catalysed by carbamoyl-phosphate synthase large subunit: carB (LL667_11990); carbamoyl-phosphate synthase small subunit: carA (LL667_11985).
3. Carbamoyl phosphate => L-Citrulline. Reaction R01398. No gene is listed for this step.
4. L-Citrulline => N-(L-Arginino)succinate. Reaction R01954 (argG), as in step 7 of module M00845.
5. N-(L-Arginino)succinate => L-Arginine. Reaction R01086 (argH), as in step 8 of module M00845.
6. L-Arginine => CO2 + Ammonia. Reaction R13308. No gene is listed for this step.

## Further reactions
  N-Acetylornithine => L-Ornithine. N-Acetylornithine + H2O <=> Acetate + L-Ornithine (R00669, EC 3.5.1.16). Catalysed by acetylornithine deacetylase: LL667_11290.
  L-Glutamate <=> Ammonia. L-Glutamate + NADP+ + H2O <=> 2-Oxoglutarate + Ammonia + NADPH + H+ (R00248, EC 1.4.1.4). Catalysed by glutamate dehydrogenase (NADP+): gdhA (LL667_07175).
  L-Glutamine => Ammonia. L-Glutamine + H2O <=> L-Glutamate + Ammonia (R00256, EC 6.3.5.5). Catalysed by carbamoyl-phosphate synthase large subunit: carB; carbamoyl-phosphate synthase small subunit: carA.
  2-Oxoglutarate => L-Glutamate. L-Aspartate + 2-Oxoglutarate <=> Oxaloacetate + L-Glutamate (R00355, EC 2.6.1.1). Catalysed by aspartate aminotransferase: LL667_00970, LL667_01335, LL667_04320.
